Pathway: Cobalamin transport and metabolism - Nocardiopsis changdeensis
KEGG pathway ncg04980
Organism: Nocardiopsis changdeensis (Prokaryotes > Bacteria > Actinomycetota > Nocardiopsis)
Genes are placed on KEGG's reference pathway by orthology. The organism may not use every step.
Only part of this genome's gene assignments is listed here.
Class: Organismal Systems > Digestive system

Interactions and regulation (reference wiring, genes placed by orthology):
* KGD84_25770 [MMAB] activates Cob(II)alamin by binding.
* Cobamide coenzyme activates scpA/KGD84_02325 [MUT].
* Cobamide coenzyme binds meaB.
* meaB binds scpA/KGD84_02325 [MUT].

Genes:
* metH (KGD84_20425): methionine synthase [K00548; EC 2.1.1.13]
* KGD84_25770: cob(I)yrinic acid a,c-diamide adenosyltransferase [K00798; EC 2.5.1.17]
* KGD84_02325: methylmalonyl-CoA mutase [K01847; EC 5.4.99.2]
* scpA (KGD84_02330): methylmalonyl-CoA mutase [K01847; EC 5.4.99.2]
* meaB (KGD84_02335): GTPase [K07588; EC 3.6.5.-]
* meaB (KGD84_25690): GTPase [K07588; EC 3.6.5.-]
